TRNA-queuosine biosynthesis in Paenilisteria weihenstephanensis

Class: tRNA modification. Proteins placed by automatic annotation (unreviewed entries).

Member: tRNA-guanosine(34) preQ1 transglycosylase (EC 2.4.2.29). Genes: tgt (UE46_09470, A0A1S7FV61)
  7-aminomethyl-7-carbaguanine + guanosine(34) in tRNA = 7-aminomethyl-7-carbaguanosine(34) in tRNA + guanine [RHEA:24104]
Member: S-adenosylmethionine:tRNA ribosyltransferase-isomerase (EC 2.4.99.17). Genes: queA (UE46_09475, A0A1S7FUY6)
  7-aminomethyl-7-carbaguanosine(34) in tRNA + S-adenosyl-L-methionine = epoxyqueuosine(34) in tRNA + adenine + L-methionine + 2 H(+) [RHEA:32155]
